# Homologous recombination - Iamia majanohamensis
KEGG pathway ima03440
Organism: Iamia majanohamensis (Prokaryotes > Bacteria > Actinomycetota > Iamia)
Derived from the reference map by orthology, which does not show that the pathway is active here.
Class: Genetic Information Processing > Replication and repair

Genes
  ssb (PO878_21530): single-stranded DNA-binding protein [K03111]
  PO878_00015: DNA replication/repair protein RecF [K03629]
  recO (PO878_13870): DNA repair protein RecO [K03584]
  recR (PO878_01310): recombination mediator RecR [K06187]
  recA (PO878_12750): recombinase RecA [K03553]
  polA (PO878_10000): DNA polymerase I [K02335; EC 2.7.7.7]
  ruvA (PO878_09620): Holliday junction branch migration protein RuvA [K03550]
  ruvB (PO878_09625): Holliday junction branch migration DNA helicase RuvB [K03551; EC 5.6.2.4]
  ruvC (PO878_09615): crossover junction endodeoxyribonuclease RuvC [K01159; EC 3.1.21.10]
  recG (PO878_06580): ATP-dependent DNA helicase RecG [K03655; EC 5.6.2.4]
  dnaE (PO878_11860): DNA polymerase III subunit alpha [K02337; EC 2.7.7.7]
  dnaN (PO878_00010): DNA polymerase III subunit beta [K02338; EC 2.7.7.7]
  PO878_14165: DEDD exonuclease domain-containing protein [K02342; EC 2.7.7.7]
